Organism: Bilophila wadsworthia 3_1_6. Proteins placed by automatic annotation (unreviewed entries).

Other members. Genes: efp (HMPREF0179_02877, E5Y9G2)

Pathway: polypeptide chain elongation (protein biosynthesis) in Bilophila wadsworthia 3_1_6.
